Glutathione metabolism in Citrobacter koseri FDAARGOS 164
Subsystem of AGORA2 Citrobacter koseri FDAARGOS 164, a genome-scale metabolic model of Citrobacter koseri FDAARGOS 164, version 2.01. It holds 8 reactions and 14 genes.

- L-3-Cyanoalanine + L-glutamate + H+ <=> gamma-Glutamyl-beta-cyanoalanine + H2O in the cytosol. (5-Glutamyl)-peptide:amino-acid 5-glutamyltransferase (EC 2.3.2.2), encoded by Citrobacter_koseri_FDAARGOS_164__.RAST.CDS.1359. MetaNetX MNXR74185.
- L-3-Cyanoalanine + L-glutamate + 2 H+ => gamma-Glutamyl-3-aminopropiononitrile + CO2 + H2O in the cytosol. (5-Glutamyl)-peptide:amino-acid 5-glutamyltransferase (EC 2.3.2.2), encoded by Citrobacter_koseri_FDAARGOS_164__.RAST.CDS.1359. MetaNetX MNXR79647.
- L-cysteinylglycine + H2O => L-cysteine + Glycine in the cytosol. Alanyl Aminopeptidase (Cys-Gly) (EC 3.4.11.1, 3.4.11.2, 3.4.11.23, 3.4.13.-, 3.4.13.18), encoded by Citrobacter_koseri_FDAARGOS_164__.RAST.CDS.2559 or (Citrobacter_koseri_FDAARGOS_164__.RAST.CDS.2236 or Citrobacter_koseri_FDAARGOS_164__.RAST.CDS.384) or Citrobacter_koseri_FDAARGOS_164__.RAST.CDS.277 or Citrobacter_koseri_FDAARGOS_164__.RAST.CDS.3420 or Citrobacter_koseri_FDAARGOS_164__.RAST.CDS.2609 or Citrobacter_koseri_FDAARGOS_164__.RAST.CDS.3242 or Citrobacter_koseri_FDAARGOS_164__.RAST.CDS.414 or (Citrobacter_koseri_FDAARGOS_164__.RAST.CDS.3242 or Citrobacter_koseri_FDAARGOS_164__.RAST.CDS.375). Rhea 28786; KEGG R00899; MetaNetX MNXR95828.
- ATP + L-cysteine + L-glutamate => ADP + gamma-L-Glutamyl-L-cysteine + H+ + phosphate in the cytosol. Gamma-Glutamylcysteine Synthetase (EC 6.3.2.2), encoded by Citrobacter_koseri_FDAARGOS_164__.RAST.CDS.620. Rhea 13288; KEGG R00894; MetaNetX MNXR100074.
- ATP + gamma-L-Glutamyl-L-cysteine + Glycine => ADP + Reduced glutathione + H+ + phosphate in the cytosol. Glutathione Synthetase (EC 6.3.2.3), encoded by Citrobacter_koseri_FDAARGOS_164__.RAST.CDS.855. Rhea 13560; KEGG R00497; MetaNetX MNXR100450.
- 2 Reduced glutathione + Hydrogen peroxide => Oxidized glutathione + 2 H2O in the cytosol. Glutathione Peroxidase (EC 1.11.1.9), encoded by Citrobacter_koseri_FDAARGOS_164__.RAST.CDS.3694. MetaNetX MNXR2828.
- 2 Reduced glutathione + NADP+ <=> Oxidized glutathione + H+ + NADPH in the cytosol. glutathione disulfide reductase (EC 1.8.1.7), encoded by Citrobacter_koseri_FDAARGOS_164__.RAST.CDS.1436. MetaNetX MNXR2826.
- L-cysteinylglycine + L-glutamate => Reduced glutathione + H2O in the cytosol. Gamma-glutamyltransferase (EC 2.3.2.2), encoded by Citrobacter_koseri_FDAARGOS_164__.RAST.CDS.1359. MetaNetX MNXR31648.

Genes: Citrobacter_koseri_FDAARGOS_164__.RAST.CDS.1359, Citrobacter_koseri_FDAARGOS_164__.RAST.CDS.2559, Citrobacter_koseri_FDAARGOS_164__.RAST.CDS.2236, Citrobacter_koseri_FDAARGOS_164__.RAST.CDS.384, Citrobacter_koseri_FDAARGOS_164__.RAST.CDS.277, Citrobacter_koseri_FDAARGOS_164__.RAST.CDS.3420, Citrobacter_koseri_FDAARGOS_164__.RAST.CDS.2609, Citrobacter_koseri_FDAARGOS_164__.RAST.CDS.3242, Citrobacter_koseri_FDAARGOS_164__.RAST.CDS.414, Citrobacter_koseri_FDAARGOS_164__.RAST.CDS.375, Citrobacter_koseri_FDAARGOS_164__.RAST.CDS.620, Citrobacter_koseri_FDAARGOS_164__.RAST.CDS.3694, Citrobacter_koseri_FDAARGOS_164__.RAST.CDS.1436, Citrobacter_koseri_FDAARGOS_164__.RAST.CDS.855